One subsystem of EMBL GEMs Nostoc piscinale CENA21, a genome-scale metabolic model of Nostoc piscinale CENA21: 44 reactions and 25 genes.
The model file names no subsystems; reactions are grouped by the subsystem or pathway that their identifiers have in BiGG, VMH, KEGG or MetaCyc, so a group may be only a fragment of its pathway.

1. AMP transport inout via proton symport
   AMP [extracellular space] + H+ [extracellular space] ⇌ AMP [cytosol] + H+ [cytosol]

2. L-arabinose transport via proton symport
   L-Arabinose [extracellular space] + H+ [extracellular space] ⇌ L-Arabinose [cytosol] + H+ [cytosol]

3. Butanesulfonate transport via ABC system
   ATP [cytosol] + H2O [cytosol] + Butanesulfonate [extracellular space] → ADP [cytosol] + H+ [cytosol] + Phosphate [cytosol] + Butanesulfonate [cytosol]

4. Calcium efflux  via ABC system, EC 3.6.3, 3.6.3.8
   ATP [cytosol] + Calcium [cytosol] + H2O [cytosol] → ADP [cytosol] + H+ [cytosol] + Phosphate [cytosol] + Calcium [extracellular space]
   Genes: WP_062292021.1

5. Cadmium transport out via ABC system, EC 3.6.3.46
   ATP [cytosol] + Cadmium [cytosol] + H2O [cytosol] → ADP [cytosol] + H+ [cytosol] + Phosphate [cytosol] + Cadmium [extracellular space]
   Genes: WP_062298050.1

6. Cadminum transport out via antiport
   Cadmium [cytosol] + H+ [extracellular space] + Potassium [extracellular space] → H+ [cytosol] + Potassium [cytosol] + Cadmium [extracellular space]
   Genes: WP_083468671.1

7. Choline transport via ABC system
   ATP [cytosol] + H2O [cytosol] + Choline [extracellular space] → ADP [cytosol] + Choline [cytosol] + H+ [cytosol] + Phosphate [cytosol]
   Genes: WP_062290122.1 and WP_062290125.1

8. Choline sulfate transport in via ABC system
   ATP [cytosol] + H2O [cytosol] + Choline sulfate [extracellular space] → ADP [cytosol] + H+ [cytosol] + Phosphate [cytosol] + Choline sulfate [cytosol]

9. Citrate transport in via Zn complex
   Citrate [extracellular space] + H+ [extracellular space] + Zinc [extracellular space] → Citrate [cytosol] + H+ [cytosol] + Zinc [cytosol]

10. Cobalt transport via ABC system
   ATP [cytosol] + H2O [cytosol] + Co2+ [extracellular space] → ADP [cytosol] + Co2+ [cytosol] + H+ [cytosol] + Phosphate [cytosol]
   Genes: WP_062294207.1 and WP_062294209.1 and WP_062298371.1

11. Copper export via ATPase, EC 3.6.3.4
   ATP [cytosol] + Cu2+ [cytosol] + H2O [cytosol] → ADP [cytosol] + H+ [cytosol] + Phosphate [cytosol] + Cu2+ [extracellular space]
   Genes: WP_062298050.1

12. Ethanesulfonate transport via ABC system
   ATP [cytosol] + H2O [cytosol] + Ethanesulfonate [extracellular space] → ADP [cytosol] + H+ [cytosol] + Phosphate [cytosol] + Ethanesulfonate [cytosol]

13. Iron (II) transport via ABC system
   ATP [cytosol] + H2O [cytosol] + Fe2+ [extracellular space] → ADP [cytosol] + Fe2+ [cytosol] + H+ [cytosol] + Phosphate [cytosol]
   Genes: WP_062296027.1

14. Iron  III  dicitrate transport via ABC system
   ATP [cytosol] + H2O [cytosol] + 2 Citrate [extracellular space] + Fe3+ [extracellular space] → ADP [cytosol] + 2 Citrate [cytosol] + Fe3+ [cytosol] + H+ [cytosol] + Phosphate [cytosol]
   Genes: WP_062291405.1 and WP_062291407.1 and WP_062298343.1

15. D-fructose transport in via proton symport (periplasm)
   D-Fructose [periplasm] + H+ [periplasm] → D-Fructose [cytosol] + H+ [cytosol]
   Genes: WP_062297138.1

16. Galactitol transport via PEP:Pyr PTS
   Phosphoenolpyruvate [cytosol] + Galactitol [extracellular space] → Galactitol 1-phosphate [cytosol] + Pyruvate [cytosol]

17. D-gluconate transport via proton symport, reversible
   D-Gluconate [extracellular space] + H+ [extracellular space] ⇌ D-Gluconate [cytosol] + H+ [cytosol]

18. D-glucuronate transport via proton symport, reversible
   D-Glucuronate [extracellular space] + H+ [extracellular space] ⇌ D-Glucuronate [cytosol] + H+ [cytosol]

19. L-glutamate transport via ABC system, EC 3.6.3.21
   ATP [cytosol] + H2O [cytosol] + L-Glutamate [extracellular space] → ADP [cytosol] + L-Glutamate [cytosol] + H+ [cytosol] + Phosphate [cytosol]
   Genes: WP_062294072.1 and WP_062294981.1

20. Glycine betaine transport via ABC system
   ATP [cytosol] + H2O [cytosol] + Glycine betaine [extracellular space] → ADP [cytosol] + Glycine betaine [cytosol] + H+ [cytosol] + Phosphate [cytosol]
   Genes: WP_062290122.1 and WP_062290125.1

21. Glycine betaine transport via proton symport, reversible
   Glycine betaine [extracellular space] + H+ [extracellular space] ⇌ Glycine betaine [cytosol] + H+ [cytosol]

22. Sn-Glycerol 3-phosphate transport via ABC system, EC 3.6.3.20
   ATP [cytosol] + H2O [cytosol] + Glycerol 3-phosphate [extracellular space] → ADP [cytosol] + Glycerol 3-phosphate [cytosol] + H+ [cytosol] + Phosphate [cytosol]
   Genes: WP_062289063.1 and WP_062293285.1 and WP_083468860.1

23. Hexadecanoate transport via proton symport
   H+ [periplasm] + Hexadecanoate (n-C16:0) [periplasm] → H+ [cytosol] + Hexadecanoate (n-C16:0) [cytosol]
   Genes: WP_083468684.1

24. Hexanesulfonate transport via ABC system
   ATP [cytosol] + H2O [cytosol] + Hexanesulfonate [extracellular space] → ADP [cytosol] + H+ [cytosol] + Phosphate [cytosol] + Hexanesulfonate [cytosol]

25. L histidine reversible transport via proton symport
   H+ [extracellular space] + L-Histidine [extracellular space] ⇌ H+ [cytosol] + L-Histidine [cytosol]
   Genes: WP_062296540.1

26. Indoleacetaldehyde transport  extracellular
   Indole 3 acetaldehyde [cytosol] ⇌ Indole 3 acetaldehyde [extracellular space]

27. Inositol transport in via proton symport
   H+ [extracellular space] + Myo-Inositol [extracellular space] ⇌ H+ [cytosol] + Myo-Inositol [cytosol]

28. Isethionate transport via ABC system
   ATP [cytosol] + H2O [cytosol] + Isethionate [extracellular space] → ADP [cytosol] + H+ [cytosol] + Phosphate [cytosol] + Isethionate [cytosol]

29. L leucine reversible transport via proton symport
   H+ [extracellular space] + L-Leucine [extracellular space] ⇌ H+ [cytosol] + L-Leucine [cytosol]

30. Malate HNa lactate antiporter
   L-Lactate [cytosol] + Sodium [cytosol] + 2 H+ [extracellular space] + L-Malate [extracellular space] → 2 H+ [cytosol] + L-Malate [cytosol] + L-Lactate [extracellular space] + Sodium [extracellular space]

31. MALTHPabc
   ATP [cytosol] + H2O [cytosol] + Maltoheptaose [extracellular space] → ADP [cytosol] + H+ [cytosol] + Maltoheptaose [cytosol] + Phosphate [cytosol]

32. Magnesium transport in/out via permease (no H+)
   Magnesium [extracellular space] → Magnesium [cytosol]
   Genes: WP_062292671.1

33. Ammonia ireversible transport (periplasm)
   H+ [periplasm] + Ammonium [periplasm] → H+ [cytosol] + Ammonium [cytosol]
   Genes: WP_062294419.1

34. O-antigen unit (O5) translocase
   H+ [periplasm] + Undecaprenyl diphosphate galactose-rhamnose-mannose-abequose-acetyl [cytosol] → H+ [cytosol] + Undecaprenyl diphosphate galactose-rhamnose-mannose-abequose-acetyl [periplasm]

35. O-antigen unit (O5) translocase
   Undecaprenyl diphosphate galactose-rhamnose-mannose-abequose-acetyl [periplasm] → Undecaprenyl diphosphate galactose-rhamnose-mannose-abequose-acetyl [extracellular space]

36. Pdima translocase
   Phthiocerol dimycocerosate A (Mtb) [cytosol] → Phthiocerol dimycocerosate A (Mtb) [extracellular space]

37. Phosphate transport via ABC system, EC 3.6.3.27
   ATP [cytosol] + H2O [cytosol] + Phosphate [extracellular space] → ADP [cytosol] + H+ [cytosol] + 2 Phosphate [cytosol]
   Genes: WP_062294424.1

38. Phosphate transport in/out via three Na+ symporter
   3 Sodium [extracellular space] + Phosphate [extracellular space] → 3 Sodium [cytosol] + Phosphate [cytosol]

39. L-proline transport via ABC system
   ATP [cytosol] + H2O [cytosol] + L-Proline [extracellular space] → ADP [cytosol] + H+ [cytosol] + Phosphate [cytosol] + L-Proline [cytosol]
   Genes: WP_062290122.1 and WP_062290125.1

40. Sulfate transport in via proton symport
   H+ [extracellular space] + Sulfate [extracellular space] → H+ [cytosol] + Sulfate [cytosol]
   Genes: WP_062295986.1

41. Sulfur diffusion
   Sulfur [extracellular space] ⇌ Sulfur [cytosol]
   Genes: none (spontaneous)

42. Sulfoacetate transport via ABC system
   ATP [cytosol] + H2O [cytosol] + Sulfoacetate [extracellular space] → ADP [cytosol] + H+ [cytosol] + Phosphate [cytosol] + Sulfoacetate [cytosol]

43. Tetradecanoate transport via proton symport
   H+ [periplasm] + Tetradecanoate (n-C14:0) [periplasm] → H+ [cytosol] + Tetradecanoate (n-C14:0) [cytosol]

44. L tyrosine reversible transport via proton symport
   H+ [extracellular space] + L-Tyrosine [extracellular space] ⇌ H+ [cytosol] + L-Tyrosine [cytosol]
   Genes: WP_083468661.1

Subsystem: Transport